RNA Polymerase II Transcription

Organism: Bos taurus
Source: Reactome R-BTA-73857; GO: transcription by RNA polymerase II (GO:0006366)

Inferred computationally, by protein orthology, from the curated human pathway; names of forms and residue numbers follow that pathway's proteins.

References, PMID: 14969722, 26789250

Part of: Gene expression (Transcription)
Sub-pathways:
- RNA Polymerase II Transcription Pre-Initiation And Promoter Opening
- RNA polymerase II transcribes snRNA genes
- RNA Polymerase II Transcription Elongation
- RNA Polymerase II Pre-transcription Events
- RNA Polymerase II Transcription Initiation And Promoter Clearance
- RNA Polymerase II Transcription Termination
- RNA Pol II CTD phosphorylation and interaction with CE
- Generic Transcription Pathway

Genes (sub-pathways included) (890): A0A0N4STN2, A0A3Q1LHS1, A0A3Q1LKB8, A0A3Q1LKK0, A0A3Q1LLN3, A0A3Q1LNF8, A0A3Q1LPC3, A0A3Q1LQF9, A0A3Q1LR94, A0A3Q1LS32, A0A3Q1LS89, A0A3Q1LSN4, A0A3Q1LSP1, A0A3Q1LTR6, A0A3Q1LU78, A0A3Q1LUE6, A0A3Q1LW99, A0A3Q1LWF7, A0A3Q1LX57, A0A3Q1LXL2, A0A3Q1LXL7, A0A3Q1LXQ4, A0A3Q1LYX4, A0A3Q1LZX3, A0A3Q1M078, A0A3Q1M137, A0A3Q1M2S9, A0A3Q1M4Y4, A0A3Q1M6T8, A0A3Q1M781, A0A3Q1M9T1, A0A3Q1MA78, A0A3Q1MAF6, A0A3Q1MB49, A0A3Q1MBD7, A0A3Q1MBQ2, A0A3Q1MC86, A0A3Q1MCA3, A0A3Q1MD65, A0A3Q1MDA7, A0A3Q1MEU7, A0A3Q1MFW5, A0A3Q1MHI3, A0A3Q1MHN3, A0A3Q1MIB8, A0A3Q1MIX8, A0A3Q1MJ47, A0A3Q1MKK9, A0A3Q1MPG0, A0A3Q1MWS0, A0A3Q1MX06, A0A3Q1MZQ1, A0A3Q1MZR8, A0A3Q1N1M7, A0A3Q1N3P1, A0A3Q1N7E3, A0A3Q1N7K2, A0A3Q1N7T9, A0A3Q1NL71, A0A3Q1NNE5, A0A452DJK3, ABL1, ACTL6A, ACTL6B, ADRM1, AFF4, AR, ARID1A, ARID1B, ARNT, ARNT2, ASH2L, ATAD2, ATM, ATP1B4, ATR, ATRIP, ATXN3, AURKA, AURKB, AUTS2, BARD1, BAX, BLM, BMAL1, BMI1, BNIP3L, BRCA1, BRD1, BRD7, BRIP1, BRPF1, BRPF3, CBFB, CBX2, CBX3, CBX4, CBX6, CCNA1, CCNA2, CCNB1, CCNC, CCND1, CCND2, CCND3, CCNE1, CCNE2, CCNG1, CCNH, CCNK, CCNT1, CCNT2, CDC25C, CDC73, CDH3, CDK1, CDK12, CDK13, CDK2, CDK4, CDK5, CDK5R1, CDK6, CDK7, CDK8, CDK9, CDKN1A, CDKN1B, CGA, CHD3, CHD4, CHEK2, CHM, CITED1, CITED2, CITED4, CLP1, CNOT1, CNOT10, CNOT11, CNOT12, CNOT3, CNOT4, CNOT6, CNOT6L, CNOT7, CNOT8, CNOT9, COX1, COX2, COX3, COX4I1, COX4I2, COX5A, COX6A1, COX6A2, COX6B2, COX6C, COX7A1, COX7A2, COX7A2L, COX7C, COXFA4, CPAP, CPSF1, CPSF2, CPSF3, CPSF4, CPSF6, CPSF7, CREBBP, CSNK2A1, CSNK2A2, CSNK2B, CSTF1, CSTF2, CSTF2T, CSTF3, CTNNB1, CTR9, CTSK, CTSV, CUL1, CYCS, DAXX, DDIT4, DEK, DNA2, DYRK2, E1B7N8, E1B7S7, E1B896, E1B975, E1B986, E1BAA6, E1BB30, E1BCL3, E1BDE9, E1BEB8, E1BG06, E1BHK8, E1BHL3, E1BJ96, E1BKM0, E1BL10, E1BL49, E1BLQ2, E1BM22, E1BNT2, E1BPK0, E2F4, E2F6, E2F7, E2F8, EAF1, EAF2, EED, EHMT1, ELF1, ELF2, ELL2, ELL3, ELOB, ELOC, ELOVL1, EP300, EPC1, ERCC2, ERCC3, ESR1, ESR2, ESRRA, ESRRG, EXO1, EZH2, F1MB05, F1MB40, F1MBC7, F1MCP1, F1ME08, F1MFJ6, F1MJ74, F1MJU1, F1MK14, F1MKV5, F1MM79, F1MNK6, F1MQU6, F1MRN2, F1MTX5, F1MUM4, F1MZM2, F1MZZ7, F1N038, F1N0K9, F1N150, F1N3X9, F1N413, F1N6G1, F1N7M4, F2Z4E8, F2Z4G5, FIZ1, FOXG1, FOXO1, FOXO3, FOXO4, FOXP3, FURIN, G3MWH4, G3MXG1, G3MXG7, G3MXL0, G3MXT2, G3MYB1, G3MZB2, G3MZR4, G3MZX9, G3N011, G3N080, G3N0F3, G3N0L9, G3N1G0, G3N1R5, G3N369, G3N3L9, G3X834, G5E5J3, G5E6I9, G5E6T5, G6PD, GADD45A, GATA1, GATA2, GATA3, GATAD2A, GATAD2B, GLI4, GLS2, GPI, GSR, GTF2A1, GTF2A2, GTF2B, GTF2E1, GTF2E2, GTF2F1, GTF2F2, GTF2H1, GTF2H2, GTF2H3, GTF2H4, GTF2H5, H2AC12, H2AC20, H2AC21, H2AC6, H2AJ, H2AZ2, H2B, H2BC13, H2BC26, H3-3A, H4C3, HDAC1, HDAC10, HDAC11, HDAC2, HDAC3, HDAC4, HDAC5, HDAC6, HDAC7, HDAC8, HDAC9, HIGD1C, HIPK1, HIPK2, HNF4A, HNF4G, ICE1, ICE2, IGFBP3, ING2, ING5, INTS1, INTS10, INTS11, INTS12, INTS13, INTS14, INTS2, INTS3, INTS4, INTS5, INTS6, INTS7, INTS8, INTS9, ITCH, IWS1, JMY, KAT2A, KAT2B, KAT5, KAT6A, KCTD1, KDM5B, KMT2A, KMT2B, KMT2C, KMT5A, KRABD3, L3MBTL1, L3MBTL2, LAMTOR1, LAMTOR2, LAMTOR3, LAMTOR4, LAMTOR5, LBR, LDB1, LEF1, LHB, LMO1, LMO2, LOC100140695, LOC104968476, LOC104970105, LOC107131241, LOC107131750, LOC112442214, LOC112442676, LOC115945173, LOC132342110, LOC132342124, LOC509810, LOC528006, LOC615112, LOC618456, LOC783202, LOC783540, LSM10, LSM11, MAGED1, MAML1, MAML2, MAMLD1, MAP2K6, MAPK1, MAPK11, MAPK14, MAPK3, MAPKAPK5, MAX, MDM2, MEAF6, MECP2, MED1, MED10, MED12, MED13, MED14, MED16, MED17, MED20, MED23, MED24, MED25, MED26, MED27, MED30, MED31, MED4, MED6, MED7, MEN1, MGA, MLLT1, MLLT3, MLST8, MNAT1, MRE11, MTA2, MTOR, MYC, NABP1, NABP2, NBN, NCBP1, NCBP2, NCOR1, NCOR2, NEK4, NELFA, NELFB, NELFCD, NELFE, NOC2L, NOTCH4, NPAS4, NPM1, NR0B1, NR0B2, NR1D1, NR1D2, NR1H2, NR1H3, NR1H4, NR1I2, NR1I3, NR2C1, NR2C2, NR2E1, NR2E3, NR2F1, NR2F6, NR3C1, NR3C2, NR4A1, NR4A2, NR4A3, NR5A1, NR5A2, NR6A1, NRBF2, NUAK1, NUDT21, PABPN1, PAF1, PAPOLA, PARP1, PAX5, PBRM1, PCF11, PCGF2, PCGF5, PCGF6, PCNA, PGR, PHAX, PHC1, PHC2, PHC3, PHF20, PIDD1, PIN1, PIP4K2A, PIP4K2B, PIP4K2C, PIP4P1, PLK2, PLK3, PML, POLR2A, POLR2B, POLR2C, POLR2D, POLR2E, POLR2F, POLR2G, POLR2H, POLR2I, POLR2J, POLR2K, POLR2L, POU2F1, POU2F2, POU4F1, POU4F2, PPARA, PPARD, PPARG, PPM1A, PPM1D, PPP1R13B, PPP2CA, PPP2CB, PPP2R1A, PPP2R1B, PPP2R5C, PRDM9, PRDX1, PRDX2, PRDX5, PRELID1, PRKAA1, PRKAA2, PRKAB1, PRKAG1, PRKAG2, PRKAG3, PRMT1, PRMT5, PRMT6, PSMA1, PSMA2, PSMA3, PSMA4, PSMA5, PSMA6, PSMA7, PSMB1, PSMB2, PSMB3, PSMB4, PSMB5, PSMB6, PSMB7, PSMC1, PSMC2, PSMC3, PSMC4, PSMC5, PSMC6, PSMD1, PSMD11, PSMD12, PSMD13, PSMD14, PSMD2, PSMD3, PSMD6, PSMD7, PSMD8, PTPN11, RABGGTA, RABGGTB, RAD1, RAD17, RAD50, RAD9A, RAD9B, RARA, RARB, RARG, RBBP4, RBBP5, RBBP7, RBBP8, RBL1, RBM14, RBPJ, RFC2, RFC3, RFC4, RFC5, RFFL, RHEB, RHNO1, RING1, RMI1, RMI2, RNF111, RNF2, RNF34, RNGTT, RNMT, RORA, RORC, RPA1, RPA2, RPA3, RPAP2, RPRD1A, RPRD2, RPS27A, RPTOR, RRAGA, RRAGB, RRAGC, RRAGD, RUNX2, RUNX3, RXRA, RXRB, RXRG, SCMH1, SERPINB13, SESN1, SESN2, SESN3, SETD1A, SETD1B, SETD9, SFN, SIN3A, SIN3B, SIRT1, SIRT3, SKI, SKIC8, SKIL, SKP1, SKP2, SLBP, SLC38A9, SMAD1, SMAD2, SMAD3, SMAD4, SMAD7, SMARCA2, SMARCA4, SMARCB1, SMARCC1, SMARCD1, SMARCD2, SMARCD3, SMARCE1, SMURF1, SMURF2, SMYD2, SNAPC1, SNAPC2, SNAPC3, SNAPC4, SNAPC5, SNRPB, SNRPD3, SNRPF, SNRPG, SNW1, SOX9, SP1, SRC, SRRT, SSRP1, SSU72, STEAP3, STK11, STUB1, SUPT16H, SUPT5H, SUZ12, SYMPK, TAF10, TAF11, TAF12, TAF15, TAF2, TAF3, TAF4, TAF4B, TAF5, TAF6, TAF7L, TAF8, TAF9, TAF9B, TAL1, TBL1X, TBX5, TCEA1, TCF12, TCF3, TCF7, TCF7L1, TCF7L2, TEAD1, TEAD2, TEAD3, TEAD4, TFAP2A, TFAP2C, TFAP2D, TFAP2E, TFDP1, TGFB1, TGIF1, TGIF2, THRA, THRB, TIGAR, TMEM219, TOP3A, TOPBP1, TP53, TP53BP2, TP53I3, TP53INP1, TP53RK, TP63, TP73, TPX2, TRIAP1, TRIM28, TRIM33, TSC1, TTC5, TXN, TXNRD1, UBA52, UBB, UBC, UBE2D1, UBE2D3, UBE2I, USP7, USP9X, VDR, WDR33, WDR5, WRN, WWOX, WWTR1, YAF2, YAP1, YWHAB, YWHAE, YWHAG, YWHAH, YWHAQ, YWHAZ, ZC3H8, ZFHX3, ZFP30, ZFP37, ZFP69, ZFPM1, ZIM3, ZKSCAN1, ZKSCAN4, ZKSCAN5, ZKSCAN7, ZKSCAN8, ZNF10, ZNF112, ZNF135, ZNF140, ZNF143, ZNF154, ZNF169, ZNF175, ZNF18, ZNF180, ZNF181, ZNF189, ZNF19, ZNF200, ZNF202, ZNF205, ZNF211, ZNF212, ZNF214, ZNF226, ZNF227, ZNF23, ZNF235, ZNF248, ZNF25, ZNF250, ZNF26, ZNF260, ZNF263, ZNF266, ZNF268, ZNF274, ZNF275, ZNF300, ZNF304, ZNF311, ZNF324, ZNF331, ZNF345, ZNF354A, ZNF382, ZNF383, ZNF385A, ZNF391, ZNF398, ZNF41, ZNF416, ZNF432, ZNF436, ZNF445, ZNF45, ZNF454, ZNF484, ZNF496, ZNF514, ZNF548, ZNF550, ZNF554, ZNF555, ZNF557, ZNF565, ZNF566, ZNF568, ZNF569, ZNF570, ZNF584, ZNF585A, ZNF596, ZNF599, ZNF605, ZNF613, ZNF614, ZNF619, ZNF621, ZNF624, ZNF641, ZNF667, ZNF668, ZNF684, ZNF688, ZNF689, ZNF70, ZNF703, ZNF704, ZNF705A, ZNF706, ZNF710, ZNF713, ZNF74, ZNF746, ZNF750, ZNF75A, ZNF770, ZNF772, ZNF774, ZNF782, ZNF786, ZNF792, ZNF793, ZNF804B, ZNF805, ZNF84, ZNF93, ZSCAN25